L-isoleucine biosynthesis in Cardiobacterium hominis ATCC 15826

Class: Amino-acid biosynthesis. Proteins placed by automatic annotation (unreviewed entries).

Sub-pathway: 2-oxobutanoate from L-threonine
Step 1 of 1: threonine ammonia-lyase (EC 4.3.1.19). Genes: ilvA (HMPREF0198_0132, C8N6K6)
  L-threonine = 2-oxobutanoate + NH4(+) [RHEA:22108]

Sub-pathway: L-isoleucine from 2-oxobutanoate
Step 1 of 4: acetolactate synthase (EC 2.2.1.6). Genes: ilvN (HMPREF0198_1573, C8NAP5), ilvB (HMPREF0198_1574, C8NAP6)
  2 pyruvate + H(+) = (2S)-2-acetolactate + CO2 [RHEA:25249]
Step 2 of 4: ketol-acid reductoisomerase (NADP(+)) (EC 1.1.1.86); ketol-acid reductoisomerase [NAD(P)(+)] (EC 1.1.1.383). Genes: ilvC (HMPREF0198_1571, C8NAP3)
  (2R)-2,3-dihydroxy-3-methylbutanoate + NADP(+) = (2S)-2-acetolactate + NADPH + H(+) [RHEA:22068]
  (2R,3R)-2,3-dihydroxy-3-methylpentanoate + NADP(+) = (S)-2-ethyl-2-hydroxy-3-oxobutanoate + NADPH + H(+) [RHEA:13493]
Step 3 of 4: dihydroxy-acid dehydratase (EC 4.2.1.9). Genes: ilvD (HMPREF0198_1297, C8N9W9)
  (2R,3R)-2,3-dihydroxy-3-methylpentanoate = (S)-3-methyl-2-oxopentanoate + H2O [RHEA:27694]
  (2R)-2,3-dihydroxy-3-methylbutanoate = 3-methyl-2-oxobutanoate + H2O [RHEA:24809]
Step 4 of 4: branched-chain-amino-acid transaminase (EC 2.6.1.42). Genes: ilvE (HMPREF0198_1899, C8NBM1)
  L-leucine + 2-oxoglutarate = 4-methyl-2-oxopentanoate + L-glutamate [RHEA:18321]
  L-valine + 2-oxoglutarate = 3-methyl-2-oxobutanoate + L-glutamate [RHEA:24813]
  L-isoleucine + 2-oxoglutarate = (S)-3-methyl-2-oxopentanoate + L-glutamate [RHEA:24801]
